Gluconeogenesis in Pseudocercospora eumusae

Class: Carbohydrate biosynthesis. Proteins placed by automatic annotation (unreviewed entries).

Member: triose-phosphate isomerase (EC 5.3.1.1). Genes: AC578_7367 (A0A139H4W2)
  D-glyceraldehyde 3-phosphate = dihydroxyacetone phosphate [RHEA:18585]
Member: pyruvate carboxylase (EC 6.4.1.1). Genes: AC578_10109 (A0A139GZH6)
  hydrogencarbonate + pyruvate + ATP = oxaloacetate + ADP + phosphate + H(+) [RHEA:20844]
